# Chloroalkane and chloroalkene degradation - Mycolicibacterium mageritense
KEGG pathway mmat00625
Organism: Mycolicibacterium mageritense (Prokaryotes > Bacteria > Actinomycetota > Mycolicibacterium)
Derived from the reference map by orthology, which does not show that the pathway is active here.
Class: Metabolism > Xenobiotics biodegradation and metabolism

[Reactions]
* Formaldehyde => Formate. 2 Formaldehyde + H2O <=> Formate + Methanol (R00614, EC 1.2.98.1). Catalysed by formaldehyde dismutase / methanol dehydrogenase: MMAGJ_31270.
* Chloroacetaldehyde => Chloroacetic acid. Chloroacetaldehyde + NAD+ + H2O <=> Chloroacetic acid + NADH + H+ (R05286, EC 1.2.1.3). Catalysed by aldehyde dehydrogenase (NAD+): MMAGJ_00670, MMAGJ_18830, MMAGJ_35640, MMAGJ_45560, MMAGJ_51660.
* Chloroacetic acid => Glycolate. Chloroacetic acid + H2O <=> Glycolate + Hydrochloric acid (R05287, EC 3.8.1.2). Catalysed by 2-haloacid dehalogenase: dehII (MMAGJ_21760), MMAGJ_22360.
* trans-3-Chloro-2-propene-1-ol => trans-3-Chloroallyl aldehyde. trans-3-Chloro-2-propene-1-ol + NAD+ <=> trans-3-Chloroallyl aldehyde + NADH + H+ (R05233, EC 1.1.1.1). Catalysed by S-(hydroxymethyl)glutathione dehydrogenase / alcohol dehydrogenase: MMAGJ_20690, MMAGJ_35570, MMAGJ_38970, MMAGJ_40200; alcohol dehydrogenase, propanol-preferring: MMAGJ_49440, MMAGJ_66450, MMAGJ_75200.
* trans-3-Chloroallyl aldehyde => trans-3-Chloroacrylic acid. trans-3-Chloroallyl aldehyde + H2O <=> trans-3-Chloroacrylic acid + 2 H+ (R05237, EC 1.2.1.3). Catalysed by aldehyde dehydrogenase (NAD+): MMAGJ_00670, MMAGJ_18830, MMAGJ_35640, MMAGJ_45560, MMAGJ_51660.
* cis-3-Chloro-2-propene-1-ol => cis-3-Chloroallyl aldehyde. cis-3-Chloro-2-propene-1-ol + NAD+ <=> cis-3-Chloroallyl aldehyde + NADH + H+ (R05234, EC 1.1.1.1). Catalysed by S-(hydroxymethyl)glutathione dehydrogenase / alcohol dehydrogenase: MMAGJ_20690, MMAGJ_35570, MMAGJ_38970, MMAGJ_40200; alcohol dehydrogenase, propanol-preferring: MMAGJ_49440, MMAGJ_66450, MMAGJ_75200.
* cis-3-Chloroallyl aldehyde => cis-3-Chloroacrylic acid. cis-3-Chloroallyl aldehyde + H2O <=> cis-3-Chloroacrylic acid + 2 H+ (R05238, EC 1.2.1.3). Catalysed by aldehyde dehydrogenase (NAD+): MMAGJ_00670, MMAGJ_18830, MMAGJ_35640, MMAGJ_45560, MMAGJ_51660.
